# Pyruvate metabolism - Streptococcus dentalis
KEGG pathway sden00620
Organism: Streptococcus dentalis (Prokaryotes > Bacteria > Bacilli > Streptococcus)
The steps and any description are KEGG's general ones. This genome's genes are matched to them by orthology.
Class: Metabolism > Carbohydrate metabolism

Pyruvate oxidation, pyruvate => acetyl-CoA (module M00307, complete in this genome):
(1) Pyruvate + Thiamin diphosphate => 2-(alpha-Hydroxyethyl)thiamine diphosphate. Pyruvate + Thiamin diphosphate <=> 2-(alpha-Hydroxyethyl)thiamine diphosphate + CO2 (R00014, EC 1.2.4.1). Catalysed by pyruvate dehydrogenase E1 component subunit alpha: SM121_06765; pyruvate dehydrogenase E1 component subunit beta: SM121_06770.
(2) 2-(alpha-Hydroxyethyl)thiamine diphosphate + Enzyme N6-(lipoyl)lysine <=> [Dihydrolipoyllysine-residue acetyltransferase] S-acetyldihydrolipoyllysine + Thiamin diphosphate (R03270, EC 1.2.4.1). Catalysed by pyruvate dehydrogenase E1 component subunit alpha: SM121_06765; pyruvate dehydrogenase E1 component subunit beta: SM121_06770.
(3) [Dihydrolipoyllysine-residue acetyltransferase] S-acetyldihydrolipoyllysine <=> Acetyl-CoA + Enzyme N6-(dihydrolipoyl)lysine. Acetyl-CoA + Enzyme N6-(dihydrolipoyl)lysine <=> CoA + [Dihydrolipoyllysine-residue acetyltransferase] S-acetyldihydrolipoyllysine (R02569, EC 2.3.1.12). Catalysed by pyruvate dehydrogenase E2 component (dihydrolipoyllysine-residue acetyltransferase): SM121_06775.
  Alternative to steps 1-3: Pyruvate => Acetyl-CoA. Pyruvate + CoA + NAD+ <=> Acetyl-CoA + CO2 + NADH + H+ (R00209, EC 1.2.1.104). Catalysed by pyruvate dehydrogenase E1 component subunit alpha: SM121_06765; pyruvate dehydrogenase E1 component subunit beta: SM121_06770; dihydrolipoyl dehydrogenase: lpdA (SM121_06780); pyruvate dehydrogenase E2 component (dihydrolipoyllysine-residue acetyltransferase): SM121_06775.
(4) Enzyme N6-(dihydrolipoyl)lysine <=> Enzyme N6-(lipoyl)lysine. Enzyme N6-(dihydrolipoyl)lysine + NAD+ <=> Enzyme N6-(lipoyl)lysine + NADH + H+ (R07618, EC 1.8.1.4). Catalysed by dihydrolipoyl dehydrogenase: lpdA.

Phosphate acetyltransferase-acetate kinase pathway, acetyl-CoA => acetate (module M00579, complete in this genome):
(1) Acetyl-CoA <=> Acetyl phosphate. Acetyl-CoA + Orthophosphate <=> CoA + Acetyl phosphate (R00230, EC 2.3.1.8). Catalysed by phosphate acetyltransferase: pta (SM121_07085).
(2) Acetyl phosphate <=> Acetate. ATP + Acetate <=> ADP + Acetyl phosphate (R00315, EC 2.7.2.1). Catalysed by acetate kinase: SM121_01060.

Further reactions:
  Phosphoenolpyruvate => Oxaloacetate. Orthophosphate + Oxaloacetate <=> H2O + Phosphoenolpyruvate + CO2 (R00345, EC 4.1.1.31). Catalysed by phosphoenolpyruvate carboxylase: ppc (SM121_05215).
  Phosphoenolpyruvate => Pyruvate. ATP + Pyruvate <=> ADP + Phosphoenolpyruvate (R00200, EC 2.7.1.40). Catalysed by pyruvate kinase: pyk (SM121_08040).
  Pyruvate => Acetyl phosphate. Pyruvate + Orthophosphate + Oxygen <=> Acetyl phosphate + Hydrogen peroxide + CO2 (R00207, EC 1.2.3.3). Catalysed by pyruvate oxidase: spxB (SM121_03555).
  Acetyl phosphate => Acetate. Acetyl phosphate + H2O <=> Acetate + Orthophosphate (R00317, EC 3.6.1.7). Catalysed by acylphosphatase: SM121_04225.
  Acetyl-CoA + Formate <=> Pyruvate. Acetyl-CoA + Formate <=> CoA + Pyruvate (R00212, EC 2.3.1.54). Catalysed by formate C-acetyltransferase: pflB (SM121_03420).
  Acetyl-CoA => Malonyl-CoA. ATP + Acetyl-CoA + HCO3- <=> ADP + Orthophosphate + Malonyl-CoA (R00742, EC 6.4.1.2). Catalysed by acetyl-CoA carboxylase, biotin carboxylase subunit: SM121_09655; acetyl-CoA carboxylase carboxyl transferase subunit alpha: SM121_09645; acetyl-CoA carboxylase carboxyl transferase subunit beta: accD (SM121_09650); acetyl-CoA carboxylase biotin carboxyl carrier protein: accB (SM121_09665).
  Acetyl-CoA => alpha-Isopropylmalate. alpha-Isopropylmalate + CoA <=> Acetyl-CoA + 3-Methyl-2-oxobutanoic acid + H2O (R01213, EC 2.3.3.13). Catalysed by 2-isopropylmalate synthase: SM121_07265.
  Phosphoenolpyruvate => Pyruvate. Nucleoside triphosphate + Pyruvate <=> NDP + Phosphoenolpyruvate (R02320, EC 2.7.1.40). Catalysed by pyruvate kinase: pyk.
  (S)-Lactate <=> Pyruvate. (S)-Lactate + NAD+ <=> Pyruvate + NADH + H+ (R00703, EC 1.1.1.27). Catalysed by L-lactate dehydrogenase: SM121_07155, SM121_08680.
  Acetaldehyde <=> Acetyl-CoA. Acetaldehyde + CoA + NAD+ <=> Acetyl-CoA + NADH + H+ (R00228, EC 1.2.1.10). Catalysed by acetaldehyde dehydrogenase / alcohol dehydrogenase: adhE (SM121_01830).
  Ethanol <=> Acetaldehyde. Ethanol + NAD+ <=> Acetaldehyde + NADH + H+ (R00754, EC 1.1.1.1). Catalysed by acetaldehyde dehydrogenase / alcohol dehydrogenase: adhE; alcohol dehydrogenase, propanol-preferring: adhP (SM121_09615).
  (R)-S-Lactoylglutathione => (R)-Lactate. (R)-S-Lactoylglutathione + H2O <=> Glutathione + (R)-Lactate (R01736, EC 3.1.2.6). Catalysed by hydroxyacylglutathione hydrolase: SM121_05285.
  (R)-S-Lactoylglutathione <=> Methylglyoxal. (R)-S-Lactoylglutathione <=> Glutathione + Methylglyoxal (R02530, EC 4.4.1.5). Catalysed by lactoylglutathione lyase: SM121_07920.

Modules complete in this genome:
  Phosphate acetyltransferase-acetate kinase pathway, acetyl-CoA => acetate (M00579)
  Pyruvate oxidation, pyruvate => acetyl-CoA (M00307)
